Organism: Lentzea waywayandensis. Proteins placed by automatic annotation (unreviewed entries).

Other members. Genes: SAMN04488564_105475 (A0A1I6EUJ7), SAMN04488564_114136 (A0A1I6FF65)

Pathway: phospholipid metabolism (lipid metabolism) in Lentzea waywayandensis.
